Alanine and Aspartate Metabolism in Shewanella marina JCM 15074
Subsystem of EMBL GEMs Shewanella marina JCM 15074, a genome-scale metabolic model of Shewanella marina JCM 15074. It holds 6 reactions and 7 genes.
The model file names no subsystems; reactions are grouped by the subsystem or pathway that their identifiers have in BiGG, VMH, KEGG or MetaCyc, so a group may be only a fragment of its pathway.

- L-Alanine ⇌ D-Alanine in the cytosol. Alanine racemase (EC 5.1.1.1), encoded by WP_025821558.1.
- 2-Oxoglutarate + L-Alanine ⇌ L-Glutamate + Pyruvate in the cytosol. L-alanine transaminase (EC 2.6.1.2), encoded by WP_025820446.1.
- 2-Oxoglutarate + L-Aspartate ⇌ L-Glutamate + Oxaloacetate in the cytosol. Aspartate transaminase (EC 2.6.1.1), encoded by WP_025822633.1.
- L-Asparagine + H2O → L-Aspartate + Ammonium in the periplasm. L-asparaginase (EC 3.5.1.38), encoded by WP_025820415.1.
- L-Asparagine + H2O → L-Aspartate + Ammonium in the cytosol. L-asparaginase (EC 3.5.1.38), encoded by WP_025819809.1 or WP_025820415.1.
- L-Aspartate + ATP + L-Glutamine + H2O → AMP + L-Asparagine + L-Glutamate + H+ + Diphosphate in the cytosol. Asparagine synthase (glutamine-hydrolysing) (EC 6.3.5.4), encoded by WP_025822520.1 or WP_025822540.1.

Genes: WP_025821558.1, WP_025820446.1, WP_025819809.1, WP_025820415.1, WP_025822520.1, WP_025822540.1, WP_025822633.1